Organism: Capnocytophaga granulosa. Proteins placed by automatic annotation (unreviewed entries).

Sub-pathway: malonyl-CoA from acetyl-CoA
Step 1 of 1: biotin carboxylase (EC 6.3.4.14). Genes: SAMN05444420_101582 (A0A1H2RV21)
  N(6)-biotinyl-L-lysyl-[protein] + hydrogencarbonate + ATP = N(6)-carboxybiotinyl-L-lysyl-[protein] + ADP + phosphate + H(+) [RHEA:13501]
Step 1 of 1: acetyl-CoA carboxytransferase (EC 2.1.3.15). Genes: accA (SAMN05444420_101434, A0A1H2RDR2), accD (SAMN05444420_103101, A0A1H2V890)
  N(6)-carboxybiotinyl-L-lysyl-[protein] + acetyl-CoA = N(6)-biotinyl-L-lysyl-[protein] + malonyl-CoA [RHEA:54728]

Pathway: malonyl-CoA biosynthesis (lipid metabolism) in Capnocytophaga granulosa.
